Glutamate metabolism in Haemophilus parahaemolyticus CCUG 3716 3716T
Subsystem of AGORA2 Haemophilus parahaemolyticus CCUG 3716 3716T, a genome-scale metabolic model of Haemophilus parahaemolyticus CCUG 3716 3716T, version 2.01. It holds 4 reactions and 4 genes.
Reactions are grouped by the subsystem they have in other AGORA2 strains.

reaction | equation | compartment | EC | gene rule | PMID
glutamate racemase | D-Glutamate <=> L-glutamate | cytoplasm | 5.1.1.3 | B0185_RS08870 | -
Glutamine Synthetase | ATP + L-glutamate + Ammonium => ADP + L-glutamine + H+ + phosphate | cytoplasm | 6.3.1.2 | B0185_RS03980 | -
L-Glutamate:NADP+ oxidoreductase (transaminating) | 2 L-glutamate + NADP+ <=> 2-Oxoglutarate + L-glutamine + H+ + NADPH | cytoplasm | 1.4.1.13 | B0185_RS06605 and unknown gene | -
glutamate dehydrogenase (NADP) | L-glutamate + H2O + NADP+ <=> 2-Oxoglutarate + H+ + NADPH + Ammonium | cytoplasm | 1.4.1.4 | B0185_RS06440 | -

Genes: B0185_RS03980, B0185_RS06440, B0185_RS06605, B0185_RS08870